L-tryptophan degradation via kynurenine pathway in Nitratireductor mangrovi

Class: Amino-acid degradation. Proteins placed by automatic annotation (unreviewed entries).

Sub-pathway: L-kynurenine from L-tryptophan
Step 1 of 2: tryptophan 2,3-dioxygenase (EC 1.13.11.11). Genes: kynA (FQ775_10900, A0A5B8KZ29)
  L-tryptophan + O2 = N-formyl-L-kynurenine [RHEA:24536]
